Organism: Allosphingosinicella indica. Proteins placed by automatic annotation (unreviewed entries).

Sub-pathway: 2-hydroxy-3-oxobutyl phosphate from D-ribulose 5-phosphate
Step 1 of 1: 3,4-dihydroxy-2-butanone-4-phosphate synthase (EC 4.1.99.12). Genes: ribB (SAMN06295910_1219, A0A1X7G724)
  D-ribulose 5-phosphate = (2S)-2-hydroxy-3-oxobutyl phosphate + formate + H(+) [RHEA:18457]

Sub-pathway: 5-amino-6-(D-ribitylamino)uracil from GTP
Step 1 of 4: GTP cyclohydrolase II (EC 3.5.4.25). Genes: ribA (SAMN06295910_1106, A0A1X7G407)
  GTP + 4 H2O = 2,5-diamino-6-hydroxy-4-(5-phosphoribosylamino)-pyrimidine + formate + 2 phosphate + 3 H(+) [RHEA:23704]

Sub-pathway: riboflavin from 2-hydroxy-3-oxobutyl phosphate and 5-amino-6-(D-ribitylamino)uracil
Step 1 of 2: 6,7-dimethyl-8-ribityllumazine synthase (EC 2.5.1.78). Genes: ribH (SAMN06295910_1218, A0A1X7G7I7)
  (2S)-2-hydroxy-3-oxobutyl phosphate + 5-amino-6-(D-ribitylamino)uracil = 6,7-dimethyl-8-(1-D-ribityl)lumazine + phosphate + 2 H2O + H(+) [RHEA:26152]

Not placed at a step:
Other members. Genes: SAMN06295910_1221 (A0A1X7G611)

Pathway: riboflavin biosynthesis (cofactor biosynthesis) in Allosphingosinicella indica.
